One subsystem of EMBL GEMs Pseudoalteromonas ruthenica CP76, a genome-scale metabolic model of Pseudoalteromonas ruthenica CP76: 5 reactions and 2 genes.
The model file names no subsystems; reactions are grouped by the subsystem or pathway that their identifiers have in BiGG, VMH, KEGG or MetaCyc, so a group may be only a fragment of its pathway.

- (R)-2,3-Dihydroxy-3-methylpentanoate -> H2O + R 2 Oxo 3 methylpentanoate in the cytosol. Dihydroxy acid dehydratase  2 3 dihydroxy 3 methylpentanoate, no gene assigned.
- H2O + L-Isoleucine + NAD+ <-> H+ + NADH + Ammonium + R 2 Oxo 3 methylpentanoate in the cytosol. Isoleucine dehydrogenase (EC 1.4.1.20, 1.4.1.9), encoded by WP_022945863.1.
- Carbamoyl phosphate + L Ornithine <-> L-Citrulline + H+ + Phosphate in the cytosol. Ornithine carbamoyltransferase (EC 2.1.3.3), encoded by WP_022943397.1.
- H2O + S-Ribosyl-L-homocysteine -> L-Homocysteine + D-Ribose in the cytosol. 5 deoxyribos 5 ylhomocysteinase (EC 4.4.1.21), no gene assigned.
- O-Succinyl-L-homoserine + Methanethiol -> H+ + L-Methionine + Succinate in the cytosol. O succinylhomoserine lyase  methanethiol (EC 4.2.99.9), no gene assigned.

Genes: WP_022945863.1, WP_022943397.1

Subsystem: Amino acids and related molecules